Kluyveromyces_marxianus (Yeast-Species-GEMs, models): Longevity regulating pathway - multiple species
Organism: Kluyveromyces marxianus
5 reactions and 9 genes.

reaction | equation | compartment | EC | gene rule | PMID
r_0147: adenylate cyclase | ATP → 3',5'-cyclic AMP + diphosphate | cytoplasm | 4.6.1.1 | CYR1 | -
r_0255: catalase | 2 hydrogen peroxide → 2 H2O + oxygen | cytoplasm | 1.11.1.6 | CTT1 | -
r_0256: catalase | 2 hydrogen peroxide → 2 H2O + oxygen | peroxisome | 1.11.1.6 | CTA1 | -
r_0767: NAD nucleosidase nuclear | H2O + NAD → ADP-ribose + H+ + nicotinamide | nucleus | 3.5.1.- | SIR2 or HST4 or HST1 or HST3 or HST2 | -
r_0781: nicotinamidase | H2O + nicotinamide → ammonium + nicotinate | cytoplasm | 3.5.1.19 | PNC1 | -

Genes: CYR1, CTT1, CTA1, SIR2, HST4, HST1, HST3, HST2, PNC1